N-glycan degradation in Aspergillus bertholletiae

Class: Glycan metabolism. Proteins placed by automatic annotation (unreviewed entries).

Other members. Genes: BDV26DRAFT_128421 (A0A5N7ANQ5), BDV26DRAFT_300046 (A0A5N7AYC2), BDV26DRAFT_284520 (A0A5N7AZ45), BDV26DRAFT_300250 (A0A5N7AZ92), BDV26DRAFT_305771 (A0A5N7B4P6), BDV26DRAFT_282001 (A0A5N7B5H0), BDV26DRAFT_95947 (A0A5N7BHM2), BDV26DRAFT_299740 (A0A5N7BKP9), BDV26DRAFT_299761 (A0A5N7BKR9), BDV26DRAFT_287251 (A0A5N7BPR2)
